Selenocysteinyl-tRNA(Sec) biosynthesis in Mesosutterella multiformis

Class: Aminoacyl-tRNA biosynthesis. Proteins placed by automatic annotation (unreviewed entries).

Sub-pathway: L-seryl-tRNA(Sec) from L-serine and tRNA(Sec)
Step 1 of 1: serine--tRNA ligase (EC 6.1.1.11). Genes: serS (MESMUL_09500, A0A388SBK2)
  tRNA(Ser) + L-serine + ATP = L-seryl-tRNA(Ser) + AMP + diphosphate + H(+) [RHEA:12292]
  tRNA(Sec) + L-serine + ATP = L-seryl-tRNA(Sec) + AMP + diphosphate + H(+) [RHEA:42580]
